MapMan bin: Protein modification > phosphorylation > CMGC protein kinase superfamily > CDK protein kinase families > protein kinase (CDKB)
Species: Saccharum spontaneum
Database: MapMan bin assignment (PLAZA 5.0)
Identifier: 18.4.3.1.2
Parent bin: Protein modification > phosphorylation > CMGC protein kinase superfamily > CDK protein kinase families

Genes assigned to this bin (9):
Sspon.06G0001870-1P, Sspon.06G0001870-2P, Sspon.07G0017760-3C, Sspon.06G0001870-3C, Sspon.07G0017760-1A, Sspon.06G0001870-1T, Sspon.07G0017760-2B, Sspon.08G0019230-2C, Sspon.06G0001870-2B
